# Protein homeostasis > ubiquitin-proteasome system > 26S proteasome > 19S regulatory particle > non-ATPase components > regulatory component RPN11

Organism: Prasinoderma coloniale
Source: MapMan bin assignment (PLAZA 5.0)

Genes assigned to this bin (1):
- PRCOL_00001574

Identifier: 19.2.5.2.2.10
Parent bin: Protein homeostasis > ubiquitin-proteasome system > 26S proteasome > 19S regulatory particle > non-ATPase components
